SRR22360832_bin.23 (ParkinsonLab/Chicken_microbiome), a genome-scale metabolic model of Candidatus Scatosoma pullistercoris: subsystems with one or two reactions (part 2 of 2)

TCA cycle VII (acetate-producers)
- L-Malate <-> H2O + Fumarate in the cytosol. (S)-malate hydro-lyase (fumarate-forming) (EC 4.2.1.2), encoded by k141_233957_2918_1548.

TCA cycle VI (Helicobacter)
- L-Malate <-> H2O + Fumarate in the cytosol. (S)-malate hydro-lyase (fumarate-forming) (EC 4.2.1.2), encoded by k141_233957_2918_1548.

TCA cycle I (prokaryotic)
- L-Malate <-> H2O + Fumarate in the cytosol. (S)-malate hydro-lyase (fumarate-forming) (EC 4.2.1.2), encoded by k141_233957_2918_1548.

urea cycle
- L-Argininosuccinate <-> Fumarate + L-Arginine in the cytosol. 2-(Nomega-L-arginino)succinate arginine-lyase (fumarate-forming) (EC 4.3.2.1), encoded by k141_14853_5040_6398.

L-arginine biosynthesis IV (archaebacteria)
- L-Argininosuccinate <-> Fumarate + L-Arginine in the cytosol. 2-(Nomega-L-arginino)succinate arginine-lyase (fumarate-forming) (EC 4.3.2.1), encoded by k141_14853_5040_6398.

mevalonate pathway II (archaea)
- Isopentenyldiphosphate <-> DMAPP in the cytosol. Isopentenyl-diphosphate delta3-delta2-isomerase (EC 5.3.3.2), no gene assigned.
- Isopentenyl phosphate <-> DMAP in the cytosol. Isopentenyl phosphate isomerase (EC 5.3.3.2), no gene assigned.

mono-trans, poly-cis decaprenyl phosphate biosynthesis
- Isopentenyldiphosphate <-> DMAPP in the cytosol. Isopentenyl-diphosphate delta3-delta2-isomerase (EC 5.3.3.2), no gene assigned.
- Isopentenyl phosphate <-> DMAP in the cytosol. Isopentenyl phosphate isomerase (EC 5.3.3.2), no gene assigned.

bisabolene biosynthesis (engineered)
- Isopentenyldiphosphate <-> DMAPP in the cytosol. Isopentenyl-diphosphate delta3-delta2-isomerase (EC 5.3.3.2), no gene assigned.
- Isopentenyl phosphate <-> DMAP in the cytosol. Isopentenyl phosphate isomerase (EC 5.3.3.2), no gene assigned.

isoprene biosynthesis II (engineered)
- Isopentenyldiphosphate <-> DMAPP in the cytosol. Isopentenyl-diphosphate delta3-delta2-isomerase (EC 5.3.3.2), no gene assigned.
- Isopentenyl phosphate <-> DMAP in the cytosol. Isopentenyl phosphate isomerase (EC 5.3.3.2), no gene assigned.

mevalonate pathway I
- Isopentenyldiphosphate <-> DMAPP in the cytosol. Isopentenyl-diphosphate delta3-delta2-isomerase (EC 5.3.3.2), no gene assigned.
- Isopentenyl phosphate <-> DMAP in the cytosol. Isopentenyl phosphate isomerase (EC 5.3.3.2), no gene assigned.

guanosine ribonucleotides de novo biosynthesis
- H2O + NAD + IMP <-> H+ + NADH + XMP in the cytosol. IMP:NAD+ oxidoreductase (EC 1.1.1.205, 1.2.1.14), encoded by k141_225334_3_1088.
- H2O + NAD + 6-Thioinosine 5'-monophosphate <-> H+ + NADH + 6-Thioxanthine 5'-monophosphate in the cytosol. 6-thioinosine 5'-monophosphate:NAD+ oxidoreductase (EC 1.1.1.205, 1.2.1.14), encoded by k141_225334_3_1088.

adenine and adenosine salvage II
- H2O + Adenosine -> D-Ribose + Adenine in the cytosol. Adenosine ribohydrolase (EC 3.2.2.1), encoded by k141_34094_5901_4795.
- H2O + Adenosine <-> Adenine + beta-D-Ribofuranose in the cytosol. Adenosine ribohydrolase (EC 3.2.2.1), encoded by k141_34094_5901_4795.

4-hydroxymandelate degradation
- H2O + NAD + p-Hydroxybenzaldehyde <-> 2 H+ + NADH + 4-Hydroxybenzoate in the cytosol. 4-hydroxybenzaldehyde:NAD+ oxidoreductase (EC 1.2.1.28), encoded by k141_92372_5700_4429.
- H2O + NAD + 3-Hydroxybenzaldehyde <-> 2 H+ + NADH + 3-Hydroxybenzoate in the cytosol. 3-hydroxybenzaldehyde:NAD+ oxidoreductase (EC 1.2.1.28), encoded by k141_92372_5700_4429.

4-nitrotoluene degradation I
- H2O + NAD + Benzaldehyde <-> 2 H+ + NADH + Benzoate in the cytosol. Benzaldehyde:NAD+ oxidoreductase (EC 1.2.1.28), encoded by k141_92372_5700_4429.
- H2O + NAD + Protocatechuatealdehyde <-> 2 H+ + NADH + Homoprotocatechuate in the cytosol. 3,4-Dihydroxyphenylacetaldehyde:NAD+ oxidoreductase (EC 1.2.1.3, 1.1.1.70), encoded by k141_92372_5643_4342.

p-cymene degradation to p-cumate
- H2O + NAD + Benzaldehyde <-> 2 H+ + NADH + Benzoate in the cytosol. Benzaldehyde:NAD+ oxidoreductase (EC 1.2.1.28), encoded by k141_92372_5700_4429.
- H2O + NAD + Protocatechuatealdehyde <-> 2 H+ + NADH + Homoprotocatechuate in the cytosol. 3,4-Dihydroxyphenylacetaldehyde:NAD+ oxidoreductase (EC 1.2.1.3, 1.1.1.70), encoded by k141_92372_5643_4342.

(-)-dehydrodiconiferyl alcohol degradation
- H2O + NAD + Benzaldehyde <-> 2 H+ + NADH + Benzoate in the cytosol. Benzaldehyde:NAD+ oxidoreductase (EC 1.2.1.28), encoded by k141_92372_5700_4429.
- H2O + NAD + Protocatechuatealdehyde <-> 2 H+ + NADH + Homoprotocatechuate in the cytosol. 3,4-Dihydroxyphenylacetaldehyde:NAD+ oxidoreductase (EC 1.2.1.3, 1.1.1.70), encoded by k141_92372_5643_4342.

purine deoxyribonucleosides salvage
- H+ + ATP + dAMP <-> ADP + dADP in the cytosol. ATP:dAMP phosphotransferase (EC 2.7.4.3), encoded by k141_163619_4041_4634.

isopropanol biosynthesis (engineered)
- H+ + NADPH + Acetone <-> NADP + 2-Propanol in the cytosol. Propan-2-ol:NADP+ oxidoreductase (EC 1.1.1.80), encoded by k141_187810_1771_2823.

trehalose degradation VI (periplasmic)
- D-Glucose <-> beta-D-Glucose in the cytosol. D-glucose 1-epimerase (EC 5.1.3.3), encoded by k141_201969_5861_6919.
- beta D-Galactose <-> Galactose in the cytosol. aldose-1-epimerase (EC 5.1.3.3), encoded by k141_201969_5861_6919.

chorismate biosynthesis from 3-dehydroquinate
- Phosphoenolpyruvate + 3-phosphoshikimate <-> Phosphate + 5-O--1-Carboxyvinyl-3-phosphoshikimate in the cytosol. Phosphoenolpyruvate:3-phosphoshikimate 5-O-(1-carboxyvinyl)-transferase (EC 2.5.1.19), encoded by k141_4396_4162_5394.
- 5-O--1-Carboxyvinyl-3-phosphoshikimate -> Phosphate + Chorismate in the cytosol. 5-O-(1-Carboxyvinyl)-3-phosphoshikimate phosphate-lyase (chorismate-forming) (EC 4.2.3.5, 4.6.1.4), encoded by k141_4396_1669_2775.

L-tyrosine biosynthesis II
- Oxaloacetate + Pretyrosine <-> L-Aspartate + Prephenate in the cytosol. L-arogenate:2-oxoglutarate aminotransferase (EC 2.6.1.78), encoded by k141_34593_2485_1301.
- 2-Oxoglutarate + Pretyrosine <-> L-Glutamate + Prephenate in the cytosol. L-arogenate:2-oxoglutarate aminotransferase (EC 2.6.1.79), encoded by k141_34593_2476_1289.

L-phenylalanine biosynthesis II
- Oxaloacetate + Pretyrosine <-> L-Aspartate + Prephenate in the cytosol. L-arogenate:2-oxoglutarate aminotransferase (EC 2.6.1.78), encoded by k141_34593_2485_1301.
- 2-Oxoglutarate + Pretyrosine <-> L-Glutamate + Prephenate in the cytosol. L-arogenate:2-oxoglutarate aminotransferase (EC 2.6.1.79), encoded by k141_34593_2476_1289.

L-tyrosine biosynthesis III
- Oxaloacetate + Pretyrosine <-> L-Aspartate + Prephenate in the cytosol. L-arogenate:2-oxoglutarate aminotransferase (EC 2.6.1.78), encoded by k141_34593_2485_1301.
- 2-Oxoglutarate + Pretyrosine <-> L-Glutamate + Prephenate in the cytosol. L-arogenate:2-oxoglutarate aminotransferase (EC 2.6.1.79), encoded by k141_34593_2476_1289.

3-dehydroquinate biosynthesis I
- H2O + Phosphoenolpyruvate + D-Erythrose4-phosphate -> Phosphate + DAHP in the cytosol. Phosphoenolpyruvate:D-erythrose-4-phosphate C-(1-carboxyvinyl)transferase (phosphate hydrolysing, 2-carboxy-2-oxoethyl-forming) (EC 2.5.1.54, 4.1.2.15), encoded by k141_251474_13035_12010.

pyrimidine ribonucleosides degradation
- Phosphate + Uridine <-> Uracil + Ribose 1-phosphate in the cytosol. Uridine:phosphate alpha-D-ribosyltransferase (EC 2.4.2.2, 2.4.2.3), encoded by k141_249701_5040_6236.
- Ribose 1-phosphate + 5-FU <-> Phosphate + 5-Fluorouridine in the cytosol. 5-fluorouridine:phosphate alpha-D-ribosyltransferase (EC 2.4.2.2, 2.4.2.3), encoded by k141_249701_5040_6236.

L-lysine degradation V
- 2-Oxoglutarate + L-2-Aminoadipate <-> L-Glutamate + 2-Oxoadipate in the cytosol. L-2-Aminoadipate:2-oxoglutarate aminotransferase (EC 2.6.1.39), encoded by k141_34593_2476_1289.

pyrimidine deoxyribonucleosides salvage
- 5-10-Methylenetetrahydrofolate + dUMP -> dTMP + Dihydrofolate in the cytosol. 5,10-Methylenetetrahydrofolate:dUMP C-methyltransferase (EC 2.1.1.45), encoded by k141_262475_4689_5483.
- 5-10-Methylenetetrahydrofolate + dUMP + FMNH2 <-> H+ + FMN + Tetrahydrofolate + dTMP in the cytosol. TMDSf (EC 2.1.1.45), encoded by k141_262475_4689_5483.

pyrimidine deoxyribonucleotides biosynthesis from CTP
- 5-10-Methylenetetrahydrofolate + dUMP -> dTMP + Dihydrofolate in the cytosol. 5,10-Methylenetetrahydrofolate:dUMP C-methyltransferase (EC 2.1.1.45), encoded by k141_262475_4689_5483.
- 5-10-Methylenetetrahydrofolate + dUMP + FMNH2 <-> H+ + FMN + Tetrahydrofolate + dTMP in the cytosol. TMDSf (EC 2.1.1.45), encoded by k141_262475_4689_5483.

glycerol degradation III
- H+ + NADH + Propanal <-> NAD + Optal in the cytosol. Propane-1,3-diol:NAD+ 1-oxidoreductase (EC 1.1.1.1), encoded by k141_153752_1405_2619 or k141_187810_1771_2823 or k141_92372_6888_5743.
- NAD + 1,3-Propanediol <-> H+ + NADH + 3-Hydroxypropanal in the cytosol. propane-1,3-diol:NAD+ 1-oxidoreductase (EC 1.1.1.202), encoded by k141_92372_6888_5743.

(R,R)-butanediol degradation
- NAD + BDOH <-> H+ + NADH + ACTN in the cytosol. (R,R)-Butane-2,3-diol:NAD+ oxidoreductase (EC 1.1.1.4, 1.1.1.74), encoded by k141_187810_1771_2823.

(R,R)-butanediol biosynthesis
- NAD + BDOH <-> H+ + NADH + ACTN in the cytosol. (R,R)-Butane-2,3-diol:NAD+ oxidoreductase (EC 1.1.1.4, 1.1.1.74), encoded by k141_187810_1771_2823.

galactitol degradation
- ATP + D-Tagatose 6-phosphate -> H+ + ADP + D-Tagatose 1,6-biphosphate in the cytosol. ATP:D-tagatose-6-phosphate 1-phosphotransferase (EC 2.7.1.11), encoded by k141_217473_261_1322.

lactose and galactose degradation I
- ATP + D-Tagatose 6-phosphate -> H+ + ADP + D-Tagatose 1,6-biphosphate in the cytosol. ATP:D-tagatose-6-phosphate 1-phosphotransferase (EC 2.7.1.11), encoded by k141_217473_261_1322.

fructose degradation
- ATP + D-Tagatose 6-phosphate -> H+ + ADP + D-Tagatose 1,6-biphosphate in the cytosol. ATP:D-tagatose-6-phosphate 1-phosphotransferase (EC 2.7.1.11), encoded by k141_217473_261_1322.

D-arabinose degradation I
- ATP + L-Fuculose -> H+ + ADP + L-Fuculose1-phosphate in the cytosol. ATP:L-fuculose 1-phosphotransferase (EC 2.7.1.51), encoded by k141_254616_12773_14167.

fucose degradation
- ATP + L-Fuculose -> H+ + ADP + L-Fuculose1-phosphate in the cytosol. ATP:L-fuculose 1-phosphotransferase (EC 2.7.1.51), encoded by k141_254616_12773_14167.

chondroitin sulfate degradation I (bacterial)
- H2O + 4-Deoxy-beta-D-gluc-4-enuronosyl-(1,3)-N-acetyl-D-galactosamine 6-sulfate -> H+ + Sulfate + 4-Deoxy-beta-D-gluc-4-enuronosyl-(1,3)-N-acetyl-D-galactosamine in the cytosol. 4-Deoxy-beta-D-gluc-4-enuronosyl-(1,3)-N-acetyl-D-galactosamine-6-sulfate 6-sulfohydrolase (EC 3.1.6.10), encoded by k141_34094_5901_4795.

L-threonine degradation I
- H+ + ATP + Isobutyrate <-> ADP + 2-Methylpropionyl phosphate in the cytosol. ATP:branched-chain-fatty-acid 1-phosphotransferase (EC 2.7.2.7, 2.7.2.1, 2.7.2.15, 2.7.2.14), encoded by k141_20758_821_2059.

L-arginine degradation II (AST pathway)
- 2-Oxoglutarate + N2-Succinyl-L-ornithine <-> L-Glutamate + N-Succinyl-L-glutamate 5-semialdehyde in the cytosol. N2-succinyl-L-ornithine:2-oxoglutarate 5-aminotransferase (EC 2.6.1.81), encoded by k141_188863_1540_401.

tetrahydrofolate salvage from 5,10-methenyltetrahydrofolate
- 10-Formyltetrahydrofolate + GAR <-> H+ + Tetrahydrofolate + N-Formyl-GAR in the cytosol. 10-Formyltetrahydrofolate:5'-phosphoribosylglycinamide formyltransferase (EC 2.1.2.2), encoded by k141_7652_2933_3541.

inosine-5'-phosphate biosynthesis I
- ATP + L-Aspartate + 5'-Phosphoribosyl-4-carboxy-5-aminoimidazole -> H+ + ADP + Phosphate + SAICAR in the cytosol. 1-(5-Phosphoribosyl)-5-amino-4-carboxyimidazole:L-aspartate ligase (ADP-forming) (EC 6.3.2.6), encoded by k141_17880_605_3.

IMPSYN-HIGH-HCO3
- ATP + L-Aspartate + 5'-Phosphoribosyl-4-carboxy-5-aminoimidazole -> H+ + ADP + Phosphate + SAICAR in the cytosol. 1-(5-Phosphoribosyl)-5-amino-4-carboxyimidazole:L-aspartate ligase (ADP-forming) (EC 6.3.2.6), encoded by k141_17880_605_3.

di-trans,poly-cis-undecaprenyl phosphate biosynthesis
- H2O + Bactoprenyl diphosphate -> 2 H+ + Phosphate + Undecaprenylphosphate in the cytosol. Undecaprenyl-diphosphate phosphohydrolase (EC 3.6.1.27), encoded by k141_34094_3699_4502.

pyridoxal 5'-phosphate biosynthesis I
- H+ + Pyruvate + Glyceraldehyde3-phosphate -> CO2 + 1-deoxy-D-xylulose5-phosphate in the cytosol. 1-Deoxy-D-xylulose-5-phosphate pyruvate-lyase (carboxylating) (EC 2.2.1.7, 4.1.3.37), no gene assigned.

arsenate detoxification I
- H2O [cytosol] + ATP [cytosol] + Phosphate [extracellular space] -> H+ [cytosol] + ADP [cytosol] + 2 Phosphate [cytosol]. phosphate-transporting ATPase (EC 3.6.3.27, 3.A.1.7.-, 7.3.2.1), encoded by k141_183934_2619_1849.
- H2O [cytosol] + ATP [cytosol] + fe3 [extracellular space] -> H+ [cytosol] + ADP [cytosol] + Phosphate [cytosol] + fe3 [cytosol]. ATP phosphohydrolase (ferric-ion-transporting) (EC 3.6.3.30, 7.2.2.e), encoded by k141_10537_2225_3928 or k141_123825_2139_3857 or k141_20758_3020_5311.

PI-ABC-TRANS
- H2O [cytosol] + ATP [cytosol] + Phosphate [extracellular space] -> H+ [cytosol] + ADP [cytosol] + 2 Phosphate [cytosol]. phosphate-transporting ATPase (EC 3.6.3.27, 3.A.1.7.-, 7.3.2.1), encoded by k141_183934_2619_1849.

molybdenum cofactor biosynthesis
- H2O [cytosol] + ATP [cytosol] + Mn2+ [extracellular space] -> H+ [cytosol] + ADP [cytosol] + Phosphate [cytosol] + Mn2+ [cytosol]. ABC-type manganese permease complex (EC 3.6.3.35, 3.A.1.15.-, 7.2.2.c), encoded by k141_86693_3264_5933 or k141_89289_126_2753.

EXC-STARCH-N27
- H2O [cytosol] + ATP [cytosol] + Maltose [extracellular space] -> H+ [cytosol] + ADP [cytosol] + Phosphate [cytosol] + Maltose [cytosol]. Maltose-ABC transport (EC 3.6.3.18, 3.6.3.19, 3.A.1.1.-), encoded by k141_46818_7767_8636.

arsenate detoxification III (mycothiol)
- H2O [cytosol] + ATP [cytosol] + fe3 [extracellular space] -> H+ [cytosol] + ADP [cytosol] + Phosphate [cytosol] + fe3 [cytosol]. ATP phosphohydrolase (ferric-ion-transporting) (EC 3.6.3.30, 7.2.2.e), encoded by k141_10537_2225_3928 or k141_123825_2139_3857 or k141_20758_3020_5311.

arsenate detoxification II
- H2O [cytosol] + ATP [cytosol] + fe3 [extracellular space] -> H+ [cytosol] + ADP [cytosol] + Phosphate [cytosol] + fe3 [cytosol]. ATP phosphohydrolase (ferric-ion-transporting) (EC 3.6.3.30, 7.2.2.e), encoded by k141_10537_2225_3928 or k141_123825_2139_3857 or k141_20758_3020_5311.

roxarsone degradation I
- H2O [cytosol] + ATP [cytosol] + fe3 [extracellular space] -> H+ [cytosol] + ADP [cytosol] + Phosphate [cytosol] + fe3 [cytosol]. ATP phosphohydrolase (ferric-ion-transporting) (EC 3.6.3.30, 7.2.2.e), encoded by k141_10537_2225_3928 or k141_123825_2139_3857 or k141_20758_3020_5311.

L-homocysteine biosynthesis
- O-Acetyl-L-serine + H2S2O3 + trdrd -> H+ + Acetate + L-Cysteine + Sulfite + trdox in the cytosol. O3-acetyl-L-serine:thiosulfate 2-amino-2-carboxyethyltransferase (reducing, L-cysteine-forming) (EC 2.5.1.47), encoded by k141_249075_4155_5060.

S-methyl-5-thio-alpha-D-ribose 1-phosphate degradation II
- O-Acetyl-L-serine + H2S2O3 + trdrd -> H+ + Acetate + L-Cysteine + Sulfite + trdox in the cytosol. O3-acetyl-L-serine:thiosulfate 2-amino-2-carboxyethyltransferase (reducing, L-cysteine-forming) (EC 2.5.1.47), encoded by k141_249075_4155_5060.

S-methyl-5-thio-alpha-D-ribose 1-phosphate degradation III
- O-Acetyl-L-serine + H2S2O3 + trdrd -> H+ + Acetate + L-Cysteine + Sulfite + trdox in the cytosol. O3-acetyl-L-serine:thiosulfate 2-amino-2-carboxyethyltransferase (reducing, L-cysteine-forming) (EC 2.5.1.47), encoded by k141_249075_4155_5060.

L-asparagine biosynthesis III (tRNA-dependent)
- ATP + L-Aspartate + tRNA(Asn) -> AMP + H+ + PPi + Asp-tRNA(Asn) in the cytosol. L-Aspartate:tRNAAsn ligase (AMP-forming) (EC 6.1.1.23), encoded by k141_19480_2410_1145.
- ATP + L-Aspartate + tRNA(Asp) <-> AMP + H+ + PPi + L-Aspartyl-tRNA(Asp) in the cytosol. L-Aspartate:tRNA(Asp) ligase (AMP-forming) (EC 6.1.1.23), encoded by k141_19480_2410_1145.

queuosine biosynthesis
- Base Q + tRNA guanine <-> H+ + Guanine + tRNA queuine in the cytosol. tRNA-guanine:queuine tRNA-ribosyltransferase (EC 2.4.2.29), encoded by k141_134557_4404_3304.

queuosine biosynthesis III (queuosine salvage)
- Base Q + tRNA guanine <-> H+ + Guanine + tRNA queuine in the cytosol. tRNA-guanine:queuine tRNA-ribosyltransferase (EC 2.4.2.29), encoded by k141_134557_4404_3304.

acyl-[acyl-carrier protein] thioesterase pathway
- H2O + Dodecanoyl-ACP -> H+ + ddca + ACP in the cytosol. Dodecanoyl-[acyl-carrier-protein] hydrolase (EC 3.1.2.21), encoded by k141_20758_3116_5332.

palmitoleate biosynthesis II (plants and bacteria)
- H2O + Dodecanoyl-ACP -> H+ + ddca + ACP in the cytosol. Dodecanoyl-[acyl-carrier-protein] hydrolase (EC 3.1.2.21), encoded by k141_20758_3116_5332.

palmitate biosynthesis II (type II fatty acid synthase)
- H2O + Dodecanoyl-ACP -> H+ + ddca + ACP in the cytosol. Dodecanoyl-[acyl-carrier-protein] hydrolase (EC 3.1.2.21), encoded by k141_20758_3116_5332.

cis-vaccenate biosynthesis
- H2O + Dodecanoyl-ACP -> H+ + ddca + ACP in the cytosol. Dodecanoyl-[acyl-carrier-protein] hydrolase (EC 3.1.2.21), encoded by k141_20758_3116_5332.

stearate biosynthesis II (bacteria and plants)
- H2O + Dodecanoyl-ACP -> H+ + ddca + ACP in the cytosol. Dodecanoyl-[acyl-carrier-protein] hydrolase (EC 3.1.2.21), encoded by k141_20758_3116_5332.

palmitate biosynthesis I (type I fatty acid synthase)
- H2O + Dodecanoyl-ACP -> H+ + ddca + ACP in the cytosol. Dodecanoyl-[acyl-carrier-protein] hydrolase (EC 3.1.2.21), encoded by k141_20758_3116_5332.

palmitoleate biosynthesis I (from (5Z)-dodec-5-enoate)
- H2O + Dodecanoyl-ACP -> H+ + ddca + ACP in the cytosol. Dodecanoyl-[acyl-carrier-protein] hydrolase (EC 3.1.2.21), encoded by k141_20758_3116_5332.

bacterial bioluminescence
- H2O + Dodecanoyl-ACP -> H+ + ddca + ACP in the cytosol. Dodecanoyl-[acyl-carrier-protein] hydrolase (EC 3.1.2.21), encoded by k141_20758_3116_5332.

mycobacterial sulfolipid biosynthesis
- H2O + Dodecanoyl-ACP -> H+ + ddca + ACP in the cytosol. Dodecanoyl-[acyl-carrier-protein] hydrolase (EC 3.1.2.21), encoded by k141_20758_3116_5332.

PWY-8279
- H2O + Dodecanoyl-ACP -> H+ + ddca + ACP in the cytosol. Dodecanoyl-[acyl-carrier-protein] hydrolase (EC 3.1.2.21), encoded by k141_20758_3116_5332.

stearate biosynthesis IV
- H2O + Dodecanoyl-ACP -> H+ + ddca + ACP in the cytosol. Dodecanoyl-[acyl-carrier-protein] hydrolase (EC 3.1.2.21), encoded by k141_20758_3116_5332.

pyrimidine deoxyribonucleotide phosphorylation
- ATP + Deoxynucleoside phosphate <-> ADP + Deoxynucleoside diphosphate in the cytosol. ATP:deoxynucleoside-phosphate phosphotransferase (EC 2.7.4.25, 2.7.4.14, 2.7.4.13), encoded by k141_5204_83_721.

tetrapyrrole biosynthesis I (from glutamate)
- ATP + L-Glutamate + tRNA-Glu -> AMP + H+ + PPi + L-Glutamyl-tRNA-Glu in the cytosol. L-Glutamate:tRNA(Glu) ligase (AMP-forming) (EC 6.1.1.17), encoded by k141_242874_6414_7940.

glutaminyl-tRNAgln biosynthesis via transamidation
- ATP + L-Glutamate + tRNA-Glu -> AMP + H+ + PPi + L-Glutamyl-tRNA-Glu in the cytosol. L-Glutamate:tRNA(Glu) ligase (AMP-forming) (EC 6.1.1.17), encoded by k141_242874_6414_7940.

L-arginine degradation IX (arginine:pyruvate transaminase pathway)
- Pyruvate + L-Arginine <-> L-Alanine + 2-Oxo-5-guanidinopentanoate in the cytosol. L-arginine:pyruvate aminotransferase (EC 2.6.1.84), encoded by k141_34593_2497_1292.

L-alanine biosynthesis III
- L-Cysteine + a [ThiI sulfur-carrier protein]-L-cysteine -> L-Alanine + a ThiI persulfide in the cytosol. RXN-9787 (EC 2.8.1.7), encoded by k141_96110_4086_3040.
- a ThiI persulfide + Adenylated-ThiS-Proteins + 2 Reducedferredoxin -> AMP + a [ThiI sulfur-carrier protein]-L-cysteine + C-terminal Gly-NH-CH(2)-C(O)SH residue + 2 Oxidizedferredoxin in the cytosol. RXN-9788 (EC 2.8.1.7), encoded by k141_96110_4086_3040.

molybdopterin biosynthesis
- L-Cysteine + a [ThiI sulfur-carrier protein]-L-cysteine -> L-Alanine + a ThiI persulfide in the cytosol. RXN-9787 (EC 2.8.1.7), encoded by k141_96110_4086_3040.
- a ThiI persulfide + Adenylated-ThiS-Proteins + 2 Reducedferredoxin -> AMP + a [ThiI sulfur-carrier protein]-L-cysteine + C-terminal Gly-NH-CH(2)-C(O)SH residue + 2 Oxidizedferredoxin in the cytosol. RXN-9788 (EC 2.8.1.7), encoded by k141_96110_4086_3040.

[2Fe-2S] iron-sulfur cluster biosynthesis
- L-Cysteine + a [ThiI sulfur-carrier protein]-L-cysteine -> L-Alanine + a ThiI persulfide in the cytosol. RXN-9787 (EC 2.8.1.7), encoded by k141_96110_4086_3040.
- a ThiI persulfide + Adenylated-ThiS-Proteins + 2 Reducedferredoxin -> AMP + a [ThiI sulfur-carrier protein]-L-cysteine + C-terminal Gly-NH-CH(2)-C(O)SH residue + 2 Oxidizedferredoxin in the cytosol. RXN-9788 (EC 2.8.1.7), encoded by k141_96110_4086_3040.

tRNA-uridine 2-thiolation and selenation (bacteria)
- L-Cysteine + a [ThiI sulfur-carrier protein]-L-cysteine -> L-Alanine + a ThiI persulfide in the cytosol. RXN-9787 (EC 2.8.1.7), encoded by k141_96110_4086_3040.
- a ThiI persulfide + Adenylated-ThiS-Proteins + 2 Reducedferredoxin -> AMP + a [ThiI sulfur-carrier protein]-L-cysteine + C-terminal Gly-NH-CH(2)-C(O)SH residue + 2 Oxidizedferredoxin in the cytosol. RXN-9788 (EC 2.8.1.7), encoded by k141_96110_4086_3040.

bis(guanylyl molybdopterin) cofactor sulfurylation
- L-Cysteine + a [ThiI sulfur-carrier protein]-L-cysteine -> L-Alanine + a ThiI persulfide in the cytosol. RXN-9787 (EC 2.8.1.7), encoded by k141_96110_4086_3040.
- a ThiI persulfide + Adenylated-ThiS-Proteins + 2 Reducedferredoxin -> AMP + a [ThiI sulfur-carrier protein]-L-cysteine + C-terminal Gly-NH-CH(2)-C(O)SH residue + 2 Oxidizedferredoxin in the cytosol. RXN-9788 (EC 2.8.1.7), encoded by k141_96110_4086_3040.

cytidylyl molybdenum cofactor sulfurylation
- L-Cysteine + a [ThiI sulfur-carrier protein]-L-cysteine -> L-Alanine + a ThiI persulfide in the cytosol. RXN-9787 (EC 2.8.1.7), encoded by k141_96110_4086_3040.
- a ThiI persulfide + Adenylated-ThiS-Proteins + 2 Reducedferredoxin -> AMP + a [ThiI sulfur-carrier protein]-L-cysteine + C-terminal Gly-NH-CH(2)-C(O)SH residue + 2 Oxidizedferredoxin in the cytosol. RXN-9788 (EC 2.8.1.7), encoded by k141_96110_4086_3040.

bile acid 7alpha-dehydroxylation
- H+ + NADH + 12-alpha-hydroxy-3 oxochol-4-enoate -> NAD + (5beta,12alpha)-12-hydroxy-3-oxocholan-24-oate in the cytosol. rxn43871_c0 (EC 1.3.1.114), encoded by k141_24100_2159_1056.
- H+ + NADH + 3-oxochol-4-en-24-oate-c0 -> NAD + 3-Oxo-5beta-cholanate in the cytosol. 3-dehydro-bile acid Δ4,6-reductase (EC 1.3.1.114), encoded by k141_24100_2159_1056.

bile acid 7beta-dehydroxylation
- H+ + NADH + 12-alpha-hydroxy-3 oxochol-4-enoate -> NAD + (5beta,12alpha)-12-hydroxy-3-oxocholan-24-oate in the cytosol. rxn43871_c0 (EC 1.3.1.114), encoded by k141_24100_2159_1056.
- H+ + NADH + 3-oxochol-4-en-24-oate-c0 -> NAD + 3-Oxo-5beta-cholanate in the cytosol. 3-dehydro-bile acid Δ4,6-reductase (EC 1.3.1.114), encoded by k141_24100_2159_1056.

BAI-PWY
- H+ + NADH + 12-alpha-hydroxy-3 oxochol-4-enoate -> NAD + (5beta,12alpha)-12-hydroxy-3-oxocholan-24-oate in the cytosol. rxn43871_c0 (EC 1.3.1.114), encoded by k141_24100_2159_1056.
- H+ + NADH + 3-oxochol-4-en-24-oate-c0 -> NAD + 3-Oxo-5beta-cholanate in the cytosol. 3-dehydro-bile acid Δ4,6-reductase (EC 1.3.1.114), encoded by k141_24100_2159_1056.

(1,4)-beta-D-xylan degradation
- 9 H2O + Xylan-b-1-4-e0 -> 10 Xylose in the extracellular space. Extracellular xylooligosaccharide degradation (EC 3.2.1.37), encoded by k141_133946_4335_5810.

Dummy subsystem
- 11 H2O + (2,1-beta-D-fructan) -> D-Glucose + 11 D-Fructose in the cytosol. inulinase, intracellular (EC 3.2.1.7), encoded by k141_63182_10648_12780.